L-homocysteine biosynthesis in Naumovozyma castellii

Class: Amino-acid biosynthesis. Proteins placed by automatic annotation (unreviewed entries).

Sub-pathway: L-homocysteine from S-adenosyl-L-homocysteine
Step 1 of 1: adenosylhomocysteinase (EC 3.13.2.1). Genes: NCAS0F03870 (NCAS_0F03870, G0VH98)
  S-adenosyl-L-homocysteine + H2O = L-homocysteine + adenosine [RHEA:21708]
